Lus10031526.g targets (part 4 of 4)
Linum usitatissimum, PlantRegMap

Method: promoter scan with the factor's binding motif, no further support

Genes with the motif in their promoter, continued:
Lus10009517.g, Lus10014714.g, Lus10033164.g, Lus10016270.g, Lus10034397.g, Lus10009501.g, Lus10013476.g, Lus10027159.g, Lus10021231.g, Lus10009655.g, Lus10009426.g, Lus10031811.g, Lus10012190.g, Lus10014597.g, Lus10025169.g, Lus10033449.g, Lus10039636.g, Lus10015661.g, Lus10017965.g, Lus10012562.g, Lus10021050.g, Lus10013993.g, Lus10030751.g, Lus10015585.g, Lus10038797.g,
Lus10000315.g, Lus10011831.g, Lus10024078.g, Lus10029602.g, Lus10027834.g, Lus10025063.g, Lus10012558.g, Lus10011382.g, Lus10019807.g, Lus10027628.g, Lus10040508.g, Lus10042683.g, Lus10043402.g, Lus10034128.g, Lus10006694.g, Lus10024725.g, Lus10025173.g, Lus10026155.g, Lus10025111.g, Lus10012611.g, Lus10012653.g, Lus10012739.g, Lus10042746.g, Lus10018410.g, Lus10002955.g,
Lus10042536.g, Lus10036691.g, Lus10025747.g, Lus10012085.g, Lus10026867.g, Lus10009180.g, Lus10041901.g, Lus10038446.g, Lus10043206.g, Lus10009895.g, Lus10039145.g, Lus10017975.g, Lus10041703.g, Lus10020665.g, Lus10007952.g, Lus10037299.g, Lus10036132.g, Lus10006439.g, Lus10005114.g, Lus10013159.g, Lus10010352.g, Lus10031090.g, Lus10003622.g, Lus10016425.g, Lus10013112.g,
Lus10028829.g, Lus10021285.g, Lus10000518.g, Lus10031637.g, Lus10021266.g, Lus10043003.g, Lus10007854.g, Lus10011020.g, Lus10007879.g, Lus10013396.g, Lus10022253.g, Lus10031400.g, Lus10014319.g, Lus10004743.g, Lus10030435.g, Lus10032155.g, Lus10002090.g, Lus10010952.g, Lus10009304.g, Lus10036572.g, Lus10020572.g, Lus10028896.g, Lus10020242.g, Lus10010988.g, Lus10040343.g,
Lus10022824.g, Lus10028810.g, Lus10028419.g, Lus10023589.g, Lus10035224.g, Lus10030274.g, Lus10041680.g, Lus10037768.g, Lus10011328.g, Lus10004660.g, Lus10043237.g, Lus10024324.g, Lus10018398.g, Lus10004270.g, Lus10020301.g, Lus10012920.g, Lus10000672.g, Lus10037242.g, Lus10031984.g, Lus10006332.g, Lus10017082.g, Lus10015313.g, Lus10029960.g, Lus10006512.g, Lus10018869.g,
Lus10027633.g, Lus10035090.g, Lus10042019.g, Lus10017540.g, Lus10041749.g, Lus10026089.g, Lus10026148.g, Lus10004604.g, Lus10024973.g, Lus10040222.g, Lus10002806.g, Lus10034695.g, Lus10041883.g, Lus10013932.g, Lus10030212.g, Lus10035144.g, Lus10033976.g, Lus10003540.g, Lus10015251.g, Lus10024621.g, Lus10028352.g, Lus10015265.g, Lus10013698.g, Lus10001670.g, Lus10013540.g,
Lus10023192.g, Lus10008194.g, Lus10018475.g, Lus10012246.g, Lus10041730.g, Lus10017382.g, Lus10030346.g, Lus10040294.g, Lus10006916.g, Lus10039546.g, Lus10016137.g, Lus10004095.g, Lus10001787.g, Lus10017708.g, Lus10021774.g, Lus10027998.g, Lus10031312.g, Lus10023366.g, Lus10024993.g, Lus10006831.g, Lus10013894.g, Lus10002171.g, Lus10042112.g, Lus10030454.g, Lus10043421.g,
Lus10006111.g, Lus10026664.g, Lus10016299.g, Lus10035145.g, Lus10004974.g, Lus10024572.g, Lus10029227.g, Lus10014830.g, Lus10043295.g, Lus10005497.g, Lus10031317.g, Lus10028866.g, Lus10040924.g, Lus10040913.g, Lus10003160.g, Lus10042428.g, Lus10030211.g, Lus10018488.g, Lus10018897.g, Lus10039467.g, Lus10002621.g, Lus10014348.g, Lus10019127.g, Lus10005111.g, Lus10019782.g,
Lus10008666.g, Lus10027868.g, Lus10008820.g, Lus10033468.g, Lus10031920.g, Lus10030971.g, Lus10015165.g, Lus10035713.g, Lus10013437.g, Lus10016832.g, Lus10031793.g, Lus10013347.g, Lus10022767.g, Lus10040390.g, Lus10038701.g, Lus10014233.g, Lus10013292.g, Lus10013653.g, Lus10031353.g, Lus10013355.g, Lus10006682.g, Lus10026211.g, Lus10029947.g, Lus10022510.g, Lus10019946.g,
Lus10029625.g, Lus10028094.g, Lus10031587.g, Lus10004729.g, Lus10026772.g, Lus10000510.g, Lus10008842.g, Lus10037560.g, Lus10038184.g, Lus10041056.g, Lus10031619.g, Lus10030585.g, Lus10042177.g, Lus10009983.g, Lus10042561.g, Lus10002322.g, Lus10022944.g, Lus10005349.g, Lus10015467.g, Lus10026894.g, Lus10018679.g, Lus10007412.g, Lus10015496.g, Lus10012794.g, Lus10037141.g,
Lus10029733.g, Lus10035384.g, Lus10038333.g, Lus10031124.g, Lus10001487.g, Lus10027429.g, Lus10024527.g, Lus10019520.g, Lus10029430.g, Lus10031588.g, Lus10037960.g, Lus10032806.g, Lus10008116.g, Lus10032202.g, Lus10040821.g, Lus10040678.g, Lus10037811.g, Lus10032269.g, Lus10020239.g, Lus10024634.g, Lus10003173.g, Lus10031885.g, Lus10035631.g, Lus10038365.g, Lus10019545.g,
Lus10004437.g, Lus10012214.g, Lus10001786.g, Lus10006564.g, Lus10035332.g, Lus10035275.g, Lus10005502.g, Lus10015439.g, Lus10027519.g, Lus10025611.g, Lus10030215.g, Lus10028169.g, Lus10032411.g, Lus10007516.g, Lus10012775.g, Lus10006231.g, Lus10023924.g, Lus10030128.g, Lus10034656.g, Lus10012081.g, Lus10022375.g, Lus10034313.g, Lus10002887.g, Lus10003758.g, Lus10011478.g,
Lus10007167.g, Lus10015275.g, Lus10004631.g, Lus10016084.g, Lus10040627.g, Lus10010961.g, Lus10039064.g, Lus10031646.g, Lus10033850.g, Lus10013409.g, Lus10032758.g, Lus10019698.g, Lus10006786.g, Lus10022066.g, Lus10041456.g, Lus10020574.g, Lus10006590.g, Lus10003417.g, Lus10011106.g, Lus10035470.g, Lus10024687.g, Lus10015415.g, Lus10015181.g, Lus10016530.g, Lus10001002.g,
Lus10007496.g, Lus10041079.g, Lus10004463.g, Lus10022756.g, Lus10006685.g, Lus10015838.g, Lus10021235.g, Lus10021671.g, Lus10030523.g, Lus10020945.g, Lus10001234.g, Lus10035785.g, Lus10041884.g, Lus10033068.g, Lus10023114.g, Lus10012397.g, Lus10022598.g, Lus10000258.g, Lus10008518.g, Lus10015468.g, Lus10010199.g, Lus10042286.g, Lus10022565.g, Lus10022547.g, Lus10003057.g,
Lus10015281.g, Lus10016958.g, Lus10006349.g, Lus10012465.g, Lus10024886.g, Lus10035976.g, Lus10007606.g, Lus10019875.g, Lus10036086.g, Lus10027839.g, Lus10001572.g, Lus10035272.g, Lus10014634.g, Lus10007467.g, Lus10025398.g, Lus10007391.g, Lus10041591.g, Lus10031464.g, Lus10005158.g, Lus10039045.g, Lus10037421.g, Lus10036952.g, Lus10017709.g, Lus10028288.g, Lus10027695.g,
Lus10032715.g, Lus10021719.g, Lus10010145.g, Lus10040238.g, Lus10022308.g, Lus10022381.g, Lus10034432.g, Lus10003450.g, Lus10002597.g, Lus10001818.g, Lus10009682.g, Lus10031756.g, Lus10029200.g, Lus10020727.g, Lus10011649.g, Lus10014610.g, Lus10037639.g, Lus10034554.g, Lus10026504.g, Lus10016736.g, Lus10012316.g, Lus10041529.g, Lus10006728.g, Lus10021015.g, Lus10019235.g,
Lus10000375.g, Lus10034363.g, Lus10007470.g, Lus10021186.g, Lus10042492.g, Lus10017938.g, Lus10042261.g, Lus10038830.g, Lus10023925.g, Lus10039793.g, Lus10012286.g, Lus10033433.g, Lus10001448.g, Lus10031675.g, Lus10016833.g, Lus10018728.g, Lus10012223.g, Lus10024376.g, Lus10003330.g, Lus10016056.g, Lus10007043.g, Lus10027221.g, Lus10026005.g, Lus10042307.g, Lus10017494.g,
Lus10027828.g, Lus10042514.g, Lus10035387.g, Lus10025392.g, Lus10010598.g, Lus10019332.g, Lus10033671.g, Lus10032508.g, Lus10016814.g, Lus10001125.g, Lus10015291.g, Lus10007930.g, Lus10004041.g, Lus10031316.g, Lus10012022.g, Lus10033666.g, Lus10015221.g, Lus10024344.g, Lus10040193.g, Lus10016423.g, Lus10031886.g, Lus10032789.g, Lus10016522.g, Lus10026988.g, Lus10030568.g,
Lus10002436.g, Lus10030803.g, Lus10000462.g, Lus10025675.g, Lus10041556.g, Lus10014092.g, Lus10028361.g, Lus10008739.g, Lus10040969.g, Lus10036840.g, Lus10014369.g, Lus10008800.g, Lus10020475.g, Lus10031346.g, Lus10011923.g, Lus10015558.g, Lus10028985.g, Lus10026721.g, Lus10015011.g, Lus10006237.g, Lus10016533.g, Lus10028831.g, Lus10031726.g, Lus10036469.g, Lus10021720.g,
Lus10033977.g, Lus10008354.g, Lus10010820.g, Lus10023990.g, Lus10024322.g, Lus10024411.g, Lus10042575.g, Lus10035513.g, Lus10031248.g, Lus10012839.g, Lus10017878.g, Lus10039295.g, Lus10041451.g, Lus10008947.g, Lus10031256.g, Lus10033242.g, Lus10003490.g, Lus10002480.g, Lus10036858.g, Lus10028002.g, Lus10006436.g, Lus10001412.g, Lus10010890.g, Lus10012616.g, Lus10030365.g,
Lus10017776.g, Lus10018147.g, Lus10020132.g, Lus10035802.g, Lus10027563.g, Lus10017763.g, Lus10010484.g, Lus10012741.g, Lus10038406.g, Lus10033869.g, Lus10002560.g, Lus10043446.g, Lus10035195.g, Lus10016230.g, Lus10016676.g, Lus10035284.g, Lus10021676.g, Lus10000868.g, Lus10004647.g, Lus10011004.g, Lus10007925.g, Lus10039701.g, Lus10028534.g, Lus10023945.g, Lus10012153.g,
Lus10017668.g, Lus10010178.g, Lus10036704.g, Lus10021746.g, Lus10013735.g, Lus10035758.g, Lus10031084.g, Lus10033652.g, Lus10004111.g, Lus10033749.g, Lus10041241.g, Lus10028794.g, Lus10005077.g, Lus10037027.g, Lus10023753.g, Lus10040191.g, Lus10037428.g, Lus10031298.g, Lus10013331.g, Lus10034037.g, Lus10029019.g, Lus10036914.g, Lus10040708.g, Lus10016744.g, Lus10016006.g,
Lus10041464.g, Lus10039966.g, Lus10035273.g, Lus10007709.g, Lus10004549.g, Lus10026081.g, Lus10013982.g, Lus10035906.g, Lus10042525.g, Lus10035512.g, Lus10037588.g, Lus10041533.g, Lus10009041.g, Lus10010493.g, Lus10016145.g, Lus10042499.g, Lus10028805.g, Lus10022030.g, Lus10001563.g, Lus10005274.g, Lus10001881.g, Lus10033963.g, Lus10026584.g, Lus10022646.g, Lus10009657.g,
Lus10001111.g, Lus10031620.g, Lus10022724.g, Lus10026367.g, Lus10026616.g, Lus10025871.g, Lus10032523.g, Lus10043002.g, Lus10021762.g, Lus10010269.g, Lus10016865.g, Lus10041423.g, Lus10021137.g, Lus10019231.g, Lus10000883.g, Lus10019526.g, Lus10033420.g, Lus10018765.g, Lus10028770.g, Lus10030729.g, Lus10011850.g, Lus10036228.g, Lus10003231.g, Lus10037201.g, Lus10012403.g,
Lus10008511.g, Lus10027357.g, Lus10025733.g, Lus10002645.g, Lus10039076.g, Lus10033923.g, Lus10020565.g, Lus10024372.g, Lus10030421.g, Lus10020210.g, Lus10000383.g, Lus10013186.g, Lus10028668.g, Lus10013280.g, Lus10001269.g, Lus10036143.g, Lus10039162.g, Lus10036666.g, Lus10002340.g, Lus10028704.g, Lus10032364.g, Lus10020323.g, Lus10028392.g, Lus10040902.g, Lus10018434.g,
Lus10000324.g, Lus10039252.g, Lus10028182.g, Lus10008907.g, Lus10031091.g, Lus10036682.g, Lus10029893.g, Lus10039500.g, Lus10029779.g, Lus10028991.g, Lus10031746.g, Lus10028293.g, Lus10032185.g, Lus10002773.g, Lus10001178.g, Lus10009248.g, Lus10026246.g, Lus10023051.g, Lus10042354.g, Lus10023345.g, Lus10011567.g, Lus10005071.g, Lus10030924.g, Lus10001627.g, Lus10034777.g,
Lus10000663.g, Lus10008906.g, Lus10042768.g, Lus10007906.g, Lus10009643.g, Lus10034489.g, Lus10033246.g, Lus10014727.g, Lus10019323.g, Lus10015719.g, Lus10010983.g, Lus10007614.g, Lus10025666.g, Lus10033518.g, Lus10000594.g, Lus10031180.g, Lus10010406.g, Lus10011405.g, Lus10042352.g, Lus10023926.g, Lus10043389.g, Lus10038414.g, Lus10007083.g, Lus10024412.g, Lus10005185.g,
Lus10034147.g, Lus10031461.g, Lus10038940.g, Lus10036974.g, Lus10024303.g, Lus10028038.g, Lus10007338.g, Lus10005460.g, Lus10027342.g, Lus10036406.g, Lus10033472.g, Lus10021220.g, Lus10022815.g, Lus10042214.g, Lus10026729.g, Lus10025109.g, Lus10019093.g, Lus10000684.g, Lus10032869.g, Lus10041523.g, Lus10003706.g, Lus10021011.g, Lus10018617.g, Lus10026684.g, Lus10012877.g,
Lus10011655.g, Lus10005350.g, Lus10031126.g, Lus10013777.g, Lus10021551.g, Lus10021295.g, Lus10005518.g, Lus10009386.g, Lus10004496.g, Lus10034033.g, Lus10039393.g, Lus10012918.g, Lus10026939.g, Lus10028276.g, Lus10031735.g, Lus10013006.g, Lus10029495.g, Lus10026424.g, Lus10037703.g, Lus10003326.g, Lus10018836.g, Lus10037172.g, Lus10013493.g, Lus10019242.g, Lus10033167.g,
Lus10028709.g, Lus10011572.g, Lus10001224.g, Lus10039618.g, Lus10037630.g, Lus10035535.g, Lus10007746.g, Lus10014565.g, Lus10037686.g, Lus10040038.g, Lus10033083.g, Lus10012857.g, Lus10037700.g, Lus10032276.g, Lus10038951.g, Lus10021075.g, Lus10000492.g, Lus10005242.g, Lus10014751.g, Lus10014701.g, Lus10018194.g, Lus10006485.g, Lus10033582.g, Lus10023468.g, Lus10018622.g,
Lus10021348.g, Lus10016877.g, Lus10032558.g, Lus10037145.g, Lus10035088.g, Lus10037953.g, Lus10023508.g, Lus10041242.g, Lus10013886.g, Lus10010280.g, Lus10033620.g, Lus10029083.g, Lus10024387.g, Lus10015058.g, Lus10009112.g, Lus10016872.g, Lus10012166.g, Lus10003120.g, Lus10016617.g, Lus10031417.g, Lus10003317.g, Lus10032815.g, Lus10010012.g, Lus10035491.g, Lus10028179.g,
Lus10039317.g, Lus10011393.g, Lus10037835.g, Lus10031377.g, Lus10019842.g, Lus10043139.g, Lus10012114.g, Lus10003388.g, Lus10036009.g, Lus10005116.g, Lus10021977.g, Lus10011290.g, Lus10029270.g, Lus10000124.g, Lus10030289.g, Lus10031836.g, Lus10040070.g, Lus10017052.g, Lus10034012.g, Lus10023523.g, Lus10006131.g, Lus10043464.g, Lus10022434.g, Lus10022803.g, Lus10019462.g,
Lus10021448.g, Lus10029963.g, Lus10026519.g, Lus10004220.g, Lus10030470.g, Lus10027492.g, Lus10031796.g, Lus10031573.g, Lus10040005.g, Lus10007497.g, Lus10040659.g, Lus10001351.g, Lus10037534.g, Lus10000963.g, Lus10034786.g, Lus10026055.g, Lus10006344.g, Lus10017686.g, Lus10003960.g, Lus10025563.g, Lus10028461.g, Lus10033331.g, Lus10036120.g, Lus10001828.g, Lus10026371.g,
Lus10015222.g, Lus10002798.g, Lus10020380.g, Lus10026849.g, Lus10028481.g, Lus10032122.g, Lus10029169.g, Lus10017563.g, Lus10012944.g, Lus10043238.g, Lus10003586.g, Lus10026751.g, Lus10026414.g, Lus10016044.g, Lus10007716.g, Lus10024716.g, Lus10022211.g, Lus10007514.g, Lus10013896.g, Lus10029283.g, Lus10034040.g, Lus10035665.g, Lus10005244.g, Lus10022630.g, Lus10004648.g,
Lus10038975.g, Lus10006774.g, Lus10041968.g, Lus10013169.g, Lus10033423.g, Lus10042537.g, Lus10023830.g, Lus10001032.g, Lus10037827.g, Lus10000341.g, Lus10009139.g, Lus10008993.g, Lus10017720.g, Lus10029226.g, Lus10013371.g, Lus10005743.g, Lus10017045.g, Lus10013082.g, Lus10011499.g, Lus10016853.g, Lus10007162.g, Lus10037765.g, Lus10010343.g, Lus10023376.g, Lus10028944.g,
Lus10022521.g, Lus10033594.g, Lus10032607.g, Lus10042067.g, Lus10018845.g, Lus10035338.g, Lus10023526.g, Lus10001894.g, Lus10018412.g, Lus10030810.g, Lus10036815.g, Lus10009588.g, Lus10014607.g, Lus10021939.g, Lus10013361.g, Lus10024928.g, Lus10008170.g, Lus10014008.g, Lus10031657.g, Lus10039856.g, Lus10016194.g, Lus10003811.g, Lus10000656.g, Lus10012001.g, Lus10009614.g,
Lus10024885.g, Lus10033742.g, Lus10033691.g, Lus10031366.g, Lus10011621.g, Lus10031247.g, Lus10025217.g, Lus10001278.g, Lus10042663.g, Lus10015572.g, Lus10017433.g, Lus10000856.g, Lus10035865.g, Lus10018025.g, Lus10036476.g, Lus10022948.g, Lus10000767.g, Lus10012002.g, Lus10043231.g, Lus10032935.g, Lus10000271.g, Lus10037448.g, Lus10009078.g, Lus10029674.g, Lus10013003.g,
Lus10041480.g, Lus10031272.g, Lus10006354.g, Lus10036085.g, Lus10042728.g, Lus10037493.g, Lus10034430.g, Lus10027504.g, Lus10041930.g, Lus10035343.g, Lus10008949.g, Lus10036207.g, Lus10035673.g, Lus10039129.g, Lus10007275.g, Lus10041036.g, Lus10033949.g, Lus10019979.g, Lus10038320.g, Lus10024160.g, Lus10012037.g, Lus10002267.g, Lus10010087.g, Lus10033369.g, Lus10007608.g,
Lus10038725.g, Lus10002542.g, Lus10025397.g, Lus10020207.g, Lus10020904.g, Lus10017519.g, Lus10032210.g, Lus10025140.g, Lus10039805.g, Lus10040663.g, Lus10017900.g, Lus10022314.g, Lus10020558.g, Lus10033693.g, Lus10036865.g, Lus10025904.g, Lus10004332.g, Lus10008307.g, Lus10039759.g, Lus10040230.g, Lus10012884.g, Lus10007863.g, Lus10032972.g, Lus10031747.g, Lus10036915.g,
Lus10011688.g, Lus10012871.g, Lus10029873.g, Lus10007132.g, Lus10014674.g, Lus10011185.g, Lus10032773.g, Lus10018790.g, Lus10033599.g, Lus10023205.g, Lus10028189.g, Lus10040768.g, Lus10019699.g, Lus10043475.g, Lus10018872.g, Lus10025130.g, Lus10004067.g, Lus10014049.g, Lus10021257.g, Lus10027292.g, Lus10002664.g, Lus10019495.g, Lus10017846.g, Lus10003512.g, Lus10003691.g,
Lus10037059.g, Lus10003685.g, Lus10006017.g, Lus10006801.g, Lus10025605.g, Lus10039155.g, Lus10042387.g, Lus10015077.g, Lus10003541.g, Lus10036461.g, Lus10030303.g, Lus10036032.g, Lus10028870.g, Lus10021064.g, Lus10039193.g, Lus10008118.g, Lus10033758.g, Lus10009059.g, Lus10026916.g, Lus10019890.g, Lus10025573.g, Lus10038229.g, Lus10039978.g, Lus10004919.g, Lus10032187.g,
Lus10016213.g, Lus10038689.g, Lus10002811.g, Lus10005226.g, Lus10033509.g, Lus10004738.g, Lus10035642.g, Lus10008114.g, Lus10020683.g, Lus10008091.g, Lus10006004.g, Lus10011715.g, Lus10024556.g, Lus10011502.g, Lus10030548.g, Lus10013316.g, Lus10018145.g, Lus10012160.g, Lus10030230.g, Lus10029306.g, Lus10000495.g, Lus10018548.g, Lus10001441.g, Lus10015677.g, Lus10002770.g,
Lus10030197.g, Lus10019986.g, Lus10041343.g, Lus10034590.g, Lus10011000.g, Lus10008464.g, Lus10037182.g, Lus10015980.g, Lus10001879.g, Lus10007954.g, Lus10038355.g, Lus10038746.g, Lus10000158.g, Lus10006467.g, Lus10014668.g, Lus10032897.g, Lus10011208.g, Lus10000707.g, Lus10032819.g, Lus10005211.g, Lus10016462.g, Lus10028282.g, Lus10026473.g, Lus10000972.g, Lus10006653.g,
Lus10030965.g, Lus10025443.g, Lus10031385.g, Lus10031309.g, Lus10007985.g, Lus10011488.g, Lus10006506.g, Lus10012273.g, Lus10033573.g, Lus10040006.g, Lus10032260.g, Lus10041983.g, Lus10019821.g, Lus10035449.g, Lus10005296.g, Lus10019862.g, Lus10019592.g, Lus10029523.g, Lus10029375.g, Lus10006602.g, Lus10009005.g, Lus10029737.g, Lus10013696.g, Lus10028659.g, Lus10022819.g,
Lus10010775.g, Lus10027873.g, Lus10031672.g, Lus10005032.g, Lus10031491.g, Lus10001886.g, Lus10007599.g, Lus10001969.g, Lus10012172.g, Lus10017476.g, Lus10038913.g, Lus10012003.g, Lus10006912.g, Lus10029905.g, Lus10040936.g, Lus10004867.g, Lus10042165.g, Lus10039897.g, Lus10041511.g, Lus10016926.g, Lus10016085.g, Lus10030828.g, Lus10028227.g, Lus10029248.g, Lus10031004.g,
Lus10039247.g, Lus10013479.g, Lus10032939.g, Lus10019636.g, Lus10018167.g, Lus10006881.g, Lus10030659.g, Lus10030936.g, Lus10011576.g, Lus10030766.g, Lus10005489.g, Lus10001265.g, Lus10004330.g, Lus10011800.g, Lus10014678.g, Lus10024509.g, Lus10025258.g, Lus10005152.g, Lus10011338.g, Lus10026140.g, Lus10011543.g, Lus10010761.g, Lus10025649.g, Lus10014062.g, Lus10028252.g,
Lus10028111.g, Lus10043040.g, Lus10000590.g, Lus10008261.g, Lus10010918.g, Lus10013967.g, Lus10025291.g, Lus10018801.g, Lus10037622.g, Lus10035011.g, Lus10020410.g, Lus10002654.g, Lus10009677.g, Lus10036578.g, Lus10013586.g, Lus10019056.g, Lus10010353.g, Lus10012709.g, Lus10035967.g, Lus10035551.g, Lus10009039.g, Lus10030129.g, Lus10002255.g, Lus10040219.g, Lus10002787.g,
Lus10022632.g, Lus10004350.g, Lus10042818.g, Lus10026029.g, Lus10041433.g, Lus10021642.g, Lus10043354.g, Lus10011665.g, Lus10028989.g, Lus10017516.g, Lus10020652.g, Lus10034496.g, Lus10021707.g, Lus10017628.g, Lus10006968.g, Lus10020832.g, Lus10018585.g, Lus10001624.g, Lus10005369.g, Lus10003487.g, Lus10029709.g, Lus10005106.g, Lus10037435.g, Lus10019131.g, Lus10031865.g,
Lus10022753.g, Lus10037514.g, Lus10008505.g, Lus10010715.g, Lus10018515.g, Lus10007794.g, Lus10011660.g, Lus10038911.g, Lus10029823.g, Lus10009462.g, Lus10015896.g, Lus10001956.g, Lus10010405.g, Lus10027287.g, Lus10038121.g, Lus10011897.g, Lus10003412.g, Lus10003461.g, Lus10005380.g, Lus10018325.g, Lus10029886.g, Lus10011520.g, Lus10036326.g, Lus10016149.g, Lus10000312.g,
Lus10028878.g, Lus10007964.g, Lus10032222.g, Lus10029995.g, Lus10043437.g, Lus10009821.g, Lus10002106.g, Lus10041274.g, Lus10018656.g, Lus10042245.g, Lus10024557.g, Lus10018134.g, Lus10029023.g, Lus10032798.g, Lus10026754.g, Lus10028084.g, Lus10028564.g, Lus10037412.g, Lus10005641.g, Lus10029975.g, Lus10035960.g, Lus10015433.g, Lus10028318.g, Lus10040161.g, Lus10025757.g,
Lus10036856.g, Lus10018583.g, Lus10006050.g, Lus10011749.g, Lus10010696.g, Lus10007314.g, Lus10019976.g, Lus10037351.g, Lus10035074.g, Lus10037558.g, Lus10000191.g, Lus10028210.g, Lus10003519.g, Lus10019309.g, Lus10023722.g, Lus10008025.g, Lus10033446.g, Lus10007995.g, Lus10035577.g, Lus10004917.g, Lus10024154.g, Lus10001461.g, Lus10027964.g, Lus10022761.g, Lus10007378.g,
Lus10025490.g, Lus10036348.g, Lus10029273.g, Lus10039900.g, Lus10007326.g, Lus10020516.g, Lus10041656.g, Lus10006194.g, Lus10031342.g, Lus10028576.g, Lus10021054.g, Lus10017689.g, Lus10000658.g, Lus10012082.g, Lus10016087.g, Lus10019508.g, Lus10021497.g, Lus10011317.g, Lus10031336.g, Lus10018275.g, Lus10029229.g, Lus10011022.g, Lus10014093.g, Lus10010164.g, Lus10003933.g,
Lus10028297.g, Lus10032067.g, Lus10042754.g, Lus10031656.g, Lus10033632.g, Lus10002764.g, Lus10017368.g, Lus10027077.g, Lus10010461.g, Lus10014706.g, Lus10040353.g, Lus10013990.g, Lus10027443.g, Lus10027334.g, Lus10013856.g, Lus10001571.g, Lus10002481.g, Lus10013420.g, Lus10020707.g, Lus10021029.g, Lus10023999.g, Lus10013866.g, Lus10028125.g, Lus10003906.g, Lus10038470.g,
Lus10013132.g, Lus10000757.g, Lus10002298.g, Lus10029432.g, Lus10025949.g, Lus10037767.g, Lus10029500.g, Lus10005671.g, Lus10042195.g, Lus10031899.g, Lus10003837.g, Lus10032623.g, Lus10004121.g, Lus10023411.g, Lus10023234.g, Lus10008111.g, Lus10022966.g, Lus10011465.g, Lus10031415.g, Lus10020538.g, Lus10008810.g, Lus10013345.g, Lus10038684.g, Lus10023016.g, Lus10028818.g,
Lus10039340.g, Lus10031820.g, Lus10006615.g, Lus10007771.g, Lus10031983.g, Lus10020246.g, Lus10038643.g, Lus10020033.g, Lus10038061.g, Lus10009022.g, Lus10026839.g, Lus10020338.g, Lus10033593.g, Lus10023897.g, Lus10001540.g, Lus10026189.g, Lus10042021.g, Lus10024237.g, Lus10001318.g, Lus10011145.g, Lus10009892.g, Lus10027728.g, Lus10037597.g, Lus10018567.g, Lus10019633.g,
Lus10032549.g, Lus10009956.g, Lus10040798.g, Lus10019861.g, Lus10014542.g, Lus10015599.g, Lus10040801.g, Lus10003981.g, Lus10029865.g, Lus10016855.g, Lus10032951.g, Lus10039080.g, Lus10000525.g, Lus10031542.g, Lus10026088.g, Lus10028428.g, Lus10022011.g, Lus10023621.g, Lus10027874.g, Lus10040688.g, Lus10007757.g, Lus10012057.g, Lus10033576.g, Lus10023003.g, Lus10034390.g,
Lus10002440.g, Lus10016602.g, Lus10031737.g, Lus10030404.g, Lus10017603.g, Lus10039625.g, Lus10035325.g, Lus10013449.g, Lus10001320.g, Lus10015416.g, Lus10020549.g, Lus10008424.g, Lus10002921.g, Lus10019233.g, Lus10034793.g, Lus10024429.g, Lus10003562.g, Lus10029928.g, Lus10012122.g, Lus10032352.g, Lus10005991.g, Lus10037879.g, Lus10041593.g, Lus10024773.g, Lus10018631.g,
Lus10017781.g, Lus10042092.g, Lus10001979.g, Lus10039840.g, Lus10031718.g, Lus10034804.g, Lus10020372.g, Lus10036710.g, Lus10003205.g, Lus10040726.g, Lus10028892.g, Lus10026419.g, Lus10027970.g, Lus10003250.g, Lus10030531.g, Lus10036912.g, Lus10028031.g, Lus10025968.g, Lus10009147.g, Lus10010529.g, Lus10039525.g, Lus10041494.g, Lus10017493.g, Lus10005904.g, Lus10033020.g,
Lus10026404.g, Lus10010960.g, Lus10010447.g, Lus10001429.g, Lus10038941.g, Lus10017991.g, Lus10007279.g, Lus10007735.g, Lus10000391.g, Lus10000227.g, Lus10030217.g, Lus10034643.g, Lus10031804.g, Lus10003424.g, Lus10041371.g, Lus10006739.g, Lus10003100.g, Lus10031137.g, Lus10009528.g, Lus10024888.g, Lus10034116.g, Lus10014842.g, Lus10035247.g, Lus10004580.g, Lus10016555.g,
Lus10017607.g, Lus10002498.g, Lus10032439.g, Lus10013989.g, Lus10027270.g, Lus10019195.g, Lus10004488.g, Lus10007620.g, Lus10019491.g, Lus10042182.g, Lus10020618.g, Lus10036393.g, Lus10038633.g, Lus10024792.g, Lus10021508.g, Lus10018564.g, Lus10011880.g, Lus10039962.g, Lus10042269.g, Lus10011374.g, Lus10021010.g, Lus10025403.g, Lus10012218.g, Lus10010361.g, Lus10036684.g,
Lus10029431.g, Lus10030606.g, Lus10003003.g, Lus10021483.g, Lus10036882.g, Lus10029399.g, Lus10020517.g, Lus10039727.g, Lus10039440.g, Lus10009272.g, Lus10013214.g, Lus10018211.g, Lus10042810.g, Lus10037997.g, Lus10012895.g, Lus10043280.g, Lus10039019.g, Lus10041914.g, Lus10025151.g, Lus10027215.g, Lus10041161.g, Lus10005966.g, Lus10009024.g, Lus10032485.g, Lus10039278.g,
Lus10017834.g, Lus10026428.g, Lus10017328.g, Lus10019634.g, Lus10008169.g, Lus10018399.g, Lus10020810.g, Lus10023824.g, Lus10032336.g, Lus10028538.g, Lus10017480.g, Lus10007601.g, Lus10026630.g, Lus10041762.g, Lus10005980.g, Lus10028305.g, Lus10038001.g, Lus10042069.g, Lus10028021.g, Lus10005333.g, Lus10012461.g, Lus10019030.g, Lus10021314.g, Lus10015119.g, Lus10023080.g,
Lus10003384.g, Lus10040615.g, Lus10037687.g, Lus10022743.g, Lus10026222.g, Lus10005216.g, Lus10023491.g, Lus10010734.g, Lus10014320.g, Lus10037334.g, Lus10030042.g, Lus10005646.g, Lus10005572.g, Lus10013839.g, Lus10039300.g, Lus10038511.g, Lus10000326.g, Lus10041746.g, Lus10003687.g, Lus10022443.g, Lus10028296.g, Lus10039720.g, Lus10006577.g, Lus10021380.g, Lus10018061.g,
Lus10002829.g, Lus10028016.g, Lus10030255.g, Lus10028448.g, Lus10025541.g, Lus10014392.g, Lus10029961.g, Lus10025288.g, Lus10007272.g, Lus10023295.g, Lus10009633.g, Lus10004113.g, Lus10018420.g, Lus10033862.g, Lus10031953.g, Lus10002960.g, Lus10006365.g, Lus10003243.g, Lus10035407.g, Lus10018769.g, Lus10005691.g, Lus10007810.g, Lus10038787.g, Lus10003779.g, Lus10041148.g,
Lus10001414.g, Lus10015724.g, Lus10039774.g, Lus10015883.g, Lus10001608.g, Lus10037918.g, Lus10012255.g, Lus10026572.g, Lus10029127.g, Lus10003675.g, Lus10039857.g, Lus10041352.g, Lus10016127.g, Lus10009718.g, Lus10003917.g, Lus10040895.g, Lus10026561.g, Lus10011760.g, Lus10001542.g, Lus10032918.g, Lus10029916.g, Lus10041060.g, Lus10004512.g, Lus10009793.g, Lus10036109.g,
Lus10042262.g, Lus10019252.g, Lus10021485.g, Lus10040011.g, Lus10004544.g, Lus10032450.g, Lus10001312.g, Lus10000266.g, Lus10030666.g, Lus10005568.g, Lus10011896.g, Lus10025479.g, Lus10041958.g, Lus10042367.g, Lus10018235.g, Lus10035653.g, Lus10032504.g, Lus10017565.g, Lus10026192.g, Lus10032126.g, Lus10016078.g, Lus10010018.g, Lus10031944.g, Lus10018552.g, Lus10000239.g,
Lus10016371.g, Lus10025558.g, Lus10011458.g, Lus10022788.g, Lus10022910.g, Lus10007319.g, Lus10025548.g, Lus10018406.g, Lus10004219.g, Lus10034424.g, Lus10032800.g, Lus10010419.g, Lus10022545.g, Lus10028079.g, Lus10011232.g, Lus10027979.g, Lus10032934.g, Lus10031680.g, Lus10041573.g, Lus10002345.g, Lus10013091.g, Lus10011762.g, Lus10025591.g, Lus10019575.g, Lus10006561.g,
Lus10006622.g, Lus10022021.g, Lus10008939.g, Lus10018528.g, Lus10033814.g, Lus10032509.g, Lus10029672.g, Lus10031305.g, Lus10007777.g, Lus10019302.g, Lus10042449.g, Lus10034352.g, Lus10038494.g, Lus10026429.g, Lus10000826.g, Lus10040162.g, Lus10042141.g, Lus10001760.g, Lus10016352.g, Lus10004166.g, Lus10024542.g, Lus10023277.g, Lus10031452.g, Lus10016911.g, Lus10018094.g,
Lus10040871.g, Lus10002186.g, Lus10017664.g, Lus10036655.g, Lus10042907.g, Lus10006587.g, Lus10033493.g, Lus10031734.g, Lus10007322.g, Lus10020788.g, Lus10042111.g, Lus10003974.g, Lus10020761.g, Lus10040941.g, Lus10023015.g, Lus10013436.g, Lus10012277.g, Lus10037852.g, Lus10001289.g, Lus10017740.g, Lus10009141.g, Lus10011834.g, Lus10042082.g, Lus10015043.g, Lus10034127.g,
Lus10018440.g, Lus10010462.g, Lus10025600.g, Lus10013061.g, Lus10001751.g, Lus10040339.g, Lus10043277.g, Lus10036251.g, Lus10015015.g, Lus10001621.g, Lus10014341.g, Lus10042003.g, Lus10022221.g, Lus10006935.g, Lus10028511.g, Lus10012917.g, Lus10004022.g, Lus10023034.g, Lus10037589.g, Lus10023570.g, Lus10015362.g, Lus10008984.g, Lus10040635.g, Lus10026369.g, Lus10026548.g,
Lus10034162.g, Lus10023666.g, Lus10036953.g, Lus10034177.g, Lus10005166.g, Lus10020518.g, Lus10028241.g, Lus10012946.g, Lus10016950.g, Lus10041029.g, Lus10017739.g, Lus10022319.g, Lus10004465.g, Lus10004866.g, Lus10013930.g, Lus10002916.g, Lus10038854.g, Lus10007960.g, Lus10040792.g, Lus10029743.g, Lus10029020.g, Lus10021087.g, Lus10032100.g, Lus10010978.g, Lus10040916.g,
Lus10016128.g, Lus10030696.g, Lus10003203.g, Lus10042232.g, Lus10000822.g, Lus10024838.g, Lus10029287.g, Lus10035459.g, Lus10039242.g, Lus10015061.g, Lus10038005.g, Lus10040812.g, Lus10010277.g, Lus10007865.g, Lus10013938.g, Lus10027330.g, Lus10014263.g, Lus10014023.g, Lus10036174.g, Lus10037716.g, Lus10035335.g, Lus10006469.g, Lus10011119.g, Lus10024599.g, Lus10028972.g,
Lus10016197.g, Lus10039094.g, Lus10012925.g, Lus10016529.g, Lus10018291.g, Lus10014421.g
